# OGLUM03G38970 targets (part 2 of 5)

Organism: Oryza glumaepatula
Source: PlantRegMap
Method: promoter scan with the factor's binding motif, no further support

Genes with the motif in their promoter, continued:
OGLUM01G30470, OGLUM01G30490, OGLUM01G30570, OGLUM01G30580, OGLUM01G30590, OGLUM01G30640, OGLUM01G30660, OGLUM01G30670, OGLUM01G30740, OGLUM01G30790, OGLUM01G30930, OGLUM01G30950, OGLUM01G30960, OGLUM01G30990, OGLUM01G31030, OGLUM01G31170, OGLUM01G31260, OGLUM01G31320, OGLUM01G31400, OGLUM01G31420, OGLUM01G31430, OGLUM01G31540, OGLUM01G31560, OGLUM01G31630, OGLUM01G31680,
OGLUM01G31690, OGLUM01G31720, OGLUM01G31780, OGLUM01G31800, OGLUM01G31820, OGLUM01G31870, OGLUM01G32150, OGLUM01G32170, OGLUM01G32260, OGLUM01G32300, OGLUM01G32360, OGLUM01G32370, OGLUM01G32530, OGLUM01G32540, OGLUM01G32800, OGLUM01G32840, OGLUM01G32900, OGLUM01G32910, OGLUM01G32930, OGLUM01G32940, OGLUM01G33030, OGLUM01G33070, OGLUM01G33080, OGLUM01G33130, OGLUM01G33170,
OGLUM01G33270, OGLUM01G33290, OGLUM01G33300, OGLUM01G33340, OGLUM01G33350, OGLUM01G33610, OGLUM01G33640, OGLUM01G33670, OGLUM01G33730, OGLUM01G33740, OGLUM01G33810, OGLUM01G34050, OGLUM01G34110, OGLUM01G34120, OGLUM01G34160, OGLUM01G34230, OGLUM01G34420, OGLUM01G34430, OGLUM01G34500, OGLUM01G34560, OGLUM01G34590, OGLUM01G34650, OGLUM01G34680, OGLUM01G34690, OGLUM01G34700,
OGLUM01G34880, OGLUM01G34980, OGLUM01G35000, OGLUM01G35020, OGLUM01G35080, OGLUM01G35090, OGLUM01G35110, OGLUM01G35490, OGLUM01G35730, OGLUM01G35850, OGLUM01G35870, OGLUM01G35880, OGLUM01G35960, OGLUM01G35970, OGLUM01G36000, OGLUM01G36080, OGLUM01G36100, OGLUM01G36140, OGLUM01G36260, OGLUM01G36450, OGLUM01G36500, OGLUM01G36510, OGLUM01G36590, OGLUM01G36640, OGLUM01G36660,
OGLUM01G36730, OGLUM01G36770, OGLUM01G36820, OGLUM01G36830, OGLUM01G36860, OGLUM01G37000, OGLUM01G37010, OGLUM01G37020, OGLUM01G37050, OGLUM01G37060, OGLUM01G37130, OGLUM01G37160, OGLUM01G37310, OGLUM01G37460, OGLUM01G37480, OGLUM01G37490, OGLUM01G37510, OGLUM01G37580, OGLUM01G37710, OGLUM01G37770, OGLUM01G37850, OGLUM01G37910, OGLUM01G37980, OGLUM01G38020, OGLUM01G38030,
OGLUM01G38080, OGLUM01G38180, OGLUM01G38250, OGLUM01G38290, OGLUM01G38370, OGLUM01G38380, OGLUM01G38400, OGLUM01G38410, OGLUM01G38420, OGLUM01G38430, OGLUM01G38490, OGLUM01G38500, OGLUM01G38610, OGLUM01G38630, OGLUM01G38640, OGLUM01G38670, OGLUM01G38680, OGLUM01G38710, OGLUM01G38730, OGLUM01G38810, OGLUM01G38880, OGLUM01G38890, OGLUM01G39030, OGLUM01G39200, OGLUM01G39420,
OGLUM01G39440, OGLUM01G39580, OGLUM01G39670, OGLUM01G39710, OGLUM01G39720, OGLUM01G39730, OGLUM01G39810, OGLUM01G39910, OGLUM01G39920, OGLUM01G40050, OGLUM01G40140, OGLUM01G40250, OGLUM01G40260, OGLUM01G40270, OGLUM01G40440, OGLUM01G40520, OGLUM01G40630, OGLUM01G40640, OGLUM01G40720, OGLUM01G40750, OGLUM01G40780, OGLUM01G40790, OGLUM01G40820, OGLUM01G40930, OGLUM01G41030,
OGLUM01G41130, OGLUM01G41290, OGLUM01G41310, OGLUM01G41320, OGLUM01G41360, OGLUM01G41380, OGLUM01G41470, OGLUM01G41480, OGLUM01G41570, OGLUM01G41580, OGLUM01G41590, OGLUM01G41670, OGLUM01G41680, OGLUM01G41860, OGLUM01G41870, OGLUM01G41900, OGLUM01G41960, OGLUM01G41970, OGLUM01G41990, OGLUM01G42060, OGLUM01G42140, OGLUM01G42240, OGLUM01G42330, OGLUM01G42340, OGLUM01G42410,
OGLUM01G42530, OGLUM01G42580, OGLUM01G42590, OGLUM01G42660, OGLUM01G42750, OGLUM01G42770, OGLUM01G42800, OGLUM01G42840, OGLUM01G42980, OGLUM01G43010, OGLUM01G43020, OGLUM01G43120, OGLUM01G43250, OGLUM01G43420, OGLUM01G43450, OGLUM01G43460, OGLUM01G43530, OGLUM01G43800, OGLUM01G43810, OGLUM01G43840, OGLUM01G43910, OGLUM01G43920, OGLUM01G43940, OGLUM01G43970, OGLUM01G44000,
OGLUM01G44060, OGLUM01G44070, OGLUM01G44100, OGLUM01G44220, OGLUM01G44250, OGLUM01G44340, OGLUM01G44440, OGLUM01G44450, OGLUM01G44510, OGLUM01G44630, OGLUM01G44660, OGLUM01G44690, OGLUM01G44700, OGLUM01G44720, OGLUM01G44740, OGLUM01G44770, OGLUM01G44780, OGLUM01G44800, OGLUM01G44860, OGLUM01G44870, OGLUM01G44930, OGLUM01G45020, OGLUM01G45120, OGLUM01G45170, OGLUM01G45230,
OGLUM01G45260, OGLUM01G45390, OGLUM01G45450, OGLUM01G45490, OGLUM01G45560, OGLUM01G45570, OGLUM01G45650, OGLUM01G45680, OGLUM01G45830, OGLUM01G45850, OGLUM01G45880, OGLUM01G45890, OGLUM01G45900, OGLUM01G45930, OGLUM01G45990, OGLUM01G46050, OGLUM01G46070, OGLUM01G46160, OGLUM01G46180, OGLUM01G46190, OGLUM01G46200, OGLUM01G46230, OGLUM01G46260, OGLUM01G46280, OGLUM01G46350,
OGLUM01G46440, OGLUM01G46470, OGLUM01G46500, OGLUM01G46520, OGLUM01G46570, OGLUM01G46580, OGLUM01G46660, OGLUM01G46700, OGLUM01G46720, OGLUM01G46770, OGLUM01G46830, OGLUM01G46840, OGLUM01G46880, OGLUM01G46940, OGLUM01G46950, OGLUM01G46970, OGLUM01G46980, OGLUM01G47010, OGLUM01G47060, OGLUM01G47090, OGLUM01G47130, OGLUM01G47160, OGLUM01G47180, OGLUM01G47270, OGLUM01G47290,
OGLUM01G47360, OGLUM01G47410, OGLUM01G47530, OGLUM01G47540, OGLUM01G47560, OGLUM01G47570, OGLUM01G47600, OGLUM01G47610, OGLUM01G47660, OGLUM01G47690, OGLUM01G47710, OGLUM01G47720, OGLUM01G47730, OGLUM01G47740, OGLUM01G47830, OGLUM01G47840, OGLUM01G47870, OGLUM01G48000, OGLUM01G48040, OGLUM01G48090, OGLUM01G48120, OGLUM01G48130, OGLUM01G48200, OGLUM01G48210, OGLUM01G48230,
OGLUM01G48300, OGLUM01G48410, OGLUM01G48420, OGLUM01G48470, OGLUM01G48530, OGLUM01G48570, OGLUM01G48700, OGLUM01G48740, OGLUM01G48790, OGLUM01G48820, OGLUM01G48920, OGLUM01G48940, OGLUM01G48950, OGLUM01G49010, OGLUM01G49050, OGLUM01G49080, OGLUM01G49090, OGLUM01G49110, OGLUM01G49130, OGLUM01G49170, OGLUM01G49320, OGLUM01G49340, OGLUM01G49350, OGLUM01G49370, OGLUM01G49380,
OGLUM01G49450, OGLUM01G49480, OGLUM01G49560, OGLUM01G49600, OGLUM01G49620, OGLUM01G49660, OGLUM01G49670, OGLUM01G49720, OGLUM01G49740, OGLUM01G49780, OGLUM01G49820, OGLUM01G49830, OGLUM01G49840, OGLUM01G49850, OGLUM01G49870, OGLUM01G49950, OGLUM01G49980, OGLUM01G49990, OGLUM01G50020, OGLUM01G50060, OGLUM01G50160, OGLUM01G50210, OGLUM01G50250, OGLUM02G00030, OGLUM02G00080,
OGLUM02G00220, OGLUM02G00270, OGLUM02G00290, OGLUM02G00300, OGLUM02G00340, OGLUM02G00350, OGLUM02G00410, OGLUM02G00510, OGLUM02G00570, OGLUM02G00590, OGLUM02G00610, OGLUM02G00620, OGLUM02G00680, OGLUM02G00690, OGLUM02G00720, OGLUM02G00820, OGLUM02G00830, OGLUM02G00900, OGLUM02G00930, OGLUM02G00950, OGLUM02G00980, OGLUM02G01070, OGLUM02G01080, OGLUM02G01100, OGLUM02G01130,
OGLUM02G01160, OGLUM02G01300, OGLUM02G01320, OGLUM02G01330, OGLUM02G01340, OGLUM02G01380, OGLUM02G01430, OGLUM02G01450, OGLUM02G01460, OGLUM02G01510, OGLUM02G01600, OGLUM02G01710, OGLUM02G01770, OGLUM02G01810, OGLUM02G01910, OGLUM02G01940, OGLUM02G01960, OGLUM02G01990, OGLUM02G02030, OGLUM02G02060, OGLUM02G02130, OGLUM02G02290, OGLUM02G02310, OGLUM02G02320, OGLUM02G02410,
OGLUM02G02430, OGLUM02G02480, OGLUM02G02560, OGLUM02G02570, OGLUM02G02610, OGLUM02G02790, OGLUM02G02800, OGLUM02G02850, OGLUM02G02940, OGLUM02G03000, OGLUM02G03050, OGLUM02G03110, OGLUM02G03140, OGLUM02G03170, OGLUM02G03180, OGLUM02G03310, OGLUM02G03330, OGLUM02G03340, OGLUM02G03360, OGLUM02G03440, OGLUM02G03550, OGLUM02G03560, OGLUM02G03630, OGLUM02G03640, OGLUM02G03680,
OGLUM02G03750, OGLUM02G03820, OGLUM02G03850, OGLUM02G03860, OGLUM02G03870, OGLUM02G03900, OGLUM02G03960, OGLUM02G04060, OGLUM02G04140, OGLUM02G04220, OGLUM02G04250, OGLUM02G04350, OGLUM02G04410, OGLUM02G04420, OGLUM02G04570, OGLUM02G04580, OGLUM02G04950, OGLUM02G04960, OGLUM02G04980, OGLUM02G04990, OGLUM02G05000, OGLUM02G05030, OGLUM02G05060, OGLUM02G05070, OGLUM02G05080,
OGLUM02G05110, OGLUM02G05120, OGLUM02G05290, OGLUM02G05300, OGLUM02G05410, OGLUM02G05420, OGLUM02G05450, OGLUM02G05510, OGLUM02G05530, OGLUM02G05640, OGLUM02G05690, OGLUM02G05720, OGLUM02G05770, OGLUM02G05780, OGLUM02G05920, OGLUM02G05940, OGLUM02G05950, OGLUM02G06000, OGLUM02G06030, OGLUM02G06060, OGLUM02G06070, OGLUM02G06190, OGLUM02G06230, OGLUM02G06240, OGLUM02G06260,
OGLUM02G06340, OGLUM02G06400, OGLUM02G06480, OGLUM02G06550, OGLUM02G06560, OGLUM02G06620, OGLUM02G06630, OGLUM02G06680, OGLUM02G06690, OGLUM02G06700, OGLUM02G06710, OGLUM02G06740, OGLUM02G06780, OGLUM02G06790, OGLUM02G06830, OGLUM02G06840, OGLUM02G06860, OGLUM02G06880, OGLUM02G06910, OGLUM02G06920, OGLUM02G06980, OGLUM02G07050, OGLUM02G07070, OGLUM02G07080, OGLUM02G07110,
OGLUM02G07140, OGLUM02G07230, OGLUM02G07250, OGLUM02G07400, OGLUM02G07410, OGLUM02G07420, OGLUM02G07470, OGLUM02G07480, OGLUM02G07530, OGLUM02G07580, OGLUM02G07590, OGLUM02G07600, OGLUM02G07640, OGLUM02G07650, OGLUM02G07660, OGLUM02G07670, OGLUM02G07690, OGLUM02G07710, OGLUM02G07760, OGLUM02G07770, OGLUM02G07830, OGLUM02G07900, OGLUM02G07960, OGLUM02G07970, OGLUM02G08010,
OGLUM02G08020, OGLUM02G08130, OGLUM02G08140, OGLUM02G08170, OGLUM02G08180, OGLUM02G08190, OGLUM02G08280, OGLUM02G08370, OGLUM02G08390, OGLUM02G08430, OGLUM02G08470, OGLUM02G08580, OGLUM02G08590, OGLUM02G08660, OGLUM02G08710, OGLUM02G08760, OGLUM02G08830, OGLUM02G08970, OGLUM02G09010, OGLUM02G09030, OGLUM02G09050, OGLUM02G09130, OGLUM02G09140, OGLUM02G09150, OGLUM02G09210,
OGLUM02G09220, OGLUM02G09230, OGLUM02G09270, OGLUM02G09280, OGLUM02G09290, OGLUM02G09300, OGLUM02G09360, OGLUM02G09390, OGLUM02G09500, OGLUM02G09530, OGLUM02G09900, OGLUM02G09920, OGLUM02G10010, OGLUM02G10070, OGLUM02G10140, OGLUM02G10150, OGLUM02G10160, OGLUM02G10320, OGLUM02G10330, OGLUM02G10460, OGLUM02G10600, OGLUM02G10610, OGLUM02G10630, OGLUM02G10660, OGLUM02G10780,
OGLUM02G10830, OGLUM02G10870, OGLUM02G10900, OGLUM02G10920, OGLUM02G10980, OGLUM02G11110, OGLUM02G11120, OGLUM02G11140, OGLUM02G11160, OGLUM02G11170, OGLUM02G11180, OGLUM02G11240, OGLUM02G11330, OGLUM02G11340, OGLUM02G11390, OGLUM02G11410, OGLUM02G11490, OGLUM02G11560, OGLUM02G11590, OGLUM02G11770, OGLUM02G11840, OGLUM02G11860, OGLUM02G11910, OGLUM02G11920, OGLUM02G11990,
OGLUM02G12000, OGLUM02G12040, OGLUM02G12050, OGLUM02G12070, OGLUM02G12110, OGLUM02G12140, OGLUM02G12190, OGLUM02G12250, OGLUM02G12270, OGLUM02G12280, OGLUM02G12310, OGLUM02G12380, OGLUM02G12430, OGLUM02G12450, OGLUM02G12500, OGLUM02G12540, OGLUM02G12570, OGLUM02G12640, OGLUM02G12740, OGLUM02G12770, OGLUM02G12800, OGLUM02G12830, OGLUM02G12920, OGLUM02G12930, OGLUM02G12980,
OGLUM02G13000, OGLUM02G13020, OGLUM02G13040, OGLUM02G13050, OGLUM02G13160, OGLUM02G13230, OGLUM02G13260, OGLUM02G13360, OGLUM02G13370, OGLUM02G13480, OGLUM02G13520, OGLUM02G13630, OGLUM02G13710, OGLUM02G13760, OGLUM02G13800, OGLUM02G13830, OGLUM02G13850, OGLUM02G13910, OGLUM02G13930, OGLUM02G13940, OGLUM02G13960, OGLUM02G13980, OGLUM02G14020, OGLUM02G14120, OGLUM02G14170,
OGLUM02G14390, OGLUM02G14400, OGLUM02G14480, OGLUM02G14490, OGLUM02G14540, OGLUM02G14600, OGLUM02G14620, OGLUM02G14630, OGLUM02G14710, OGLUM02G14730, OGLUM02G14740, OGLUM02G14810, OGLUM02G14850, OGLUM02G14870, OGLUM02G14920, OGLUM02G15300, OGLUM02G15310, OGLUM02G15340, OGLUM02G15370, OGLUM02G15380, OGLUM02G15430, OGLUM02G15440, OGLUM02G15450, OGLUM02G15460, OGLUM02G15510,
OGLUM02G15550, OGLUM02G15580, OGLUM02G15620, OGLUM02G15640, OGLUM02G15710, OGLUM02G15780, OGLUM02G15800, OGLUM02G15830, OGLUM02G15860, OGLUM02G15910, OGLUM02G15990, OGLUM02G16000, OGLUM02G16020, OGLUM02G16090, OGLUM02G16110, OGLUM02G16250, OGLUM02G16300, OGLUM02G16340, OGLUM02G16450, OGLUM02G16480, OGLUM02G16640, OGLUM02G16680, OGLUM02G16710, OGLUM02G16720, OGLUM02G16890,
OGLUM02G16900, OGLUM02G16990, OGLUM02G17040, OGLUM02G17180, OGLUM02G17220, OGLUM02G17240, OGLUM02G17270, OGLUM02G17280, OGLUM02G17300, OGLUM02G17360, OGLUM02G17420, OGLUM02G17440, OGLUM02G17480, OGLUM02G17550, OGLUM02G17600, OGLUM02G17610, OGLUM02G17650, OGLUM02G17670, OGLUM02G17700, OGLUM02G17790, OGLUM02G17800, OGLUM02G17870, OGLUM02G17880, OGLUM02G17890, OGLUM02G17980,
OGLUM02G18010, OGLUM02G18090, OGLUM02G18100, OGLUM02G18140, OGLUM02G18250, OGLUM02G18270, OGLUM02G18300, OGLUM02G18320, OGLUM02G18380, OGLUM02G18450, OGLUM02G18460, OGLUM02G18470, OGLUM02G18560, OGLUM02G18600, OGLUM02G18670, OGLUM02G18710, OGLUM02G18750, OGLUM02G18760, OGLUM02G18770, OGLUM02G18800, OGLUM02G18810, OGLUM02G18870, OGLUM02G18900, OGLUM02G18940, OGLUM02G19000,
OGLUM02G19060, OGLUM02G19170, OGLUM02G19210, OGLUM02G19270, OGLUM02G19330, OGLUM02G19440, OGLUM02G19470, OGLUM02G19490, OGLUM02G19570, OGLUM02G19580, OGLUM02G19730, OGLUM02G19770, OGLUM02G19800, OGLUM02G19890, OGLUM02G19930, OGLUM02G19950, OGLUM02G19970, OGLUM02G19990, OGLUM02G20010, OGLUM02G20070, OGLUM02G20080, OGLUM02G20100, OGLUM02G20270, OGLUM02G20280, OGLUM02G20340,
OGLUM02G20400, OGLUM02G20420, OGLUM02G20430, OGLUM02G20440, OGLUM02G20470, OGLUM02G20490, OGLUM02G20520, OGLUM02G20580, OGLUM02G20590, OGLUM02G20600, OGLUM02G20630, OGLUM02G20640, OGLUM02G20740, OGLUM02G20770, OGLUM02G20780, OGLUM02G20810, OGLUM02G20880, OGLUM02G20940, OGLUM02G20950, OGLUM02G21030, OGLUM02G21070, OGLUM02G21090, OGLUM02G21100, OGLUM02G21200, OGLUM02G21230,
OGLUM02G21250, OGLUM02G21300, OGLUM02G21310, OGLUM02G21320, OGLUM02G21350, OGLUM02G21360, OGLUM02G21370, OGLUM02G21490, OGLUM02G21540, OGLUM02G21580, OGLUM02G21590, OGLUM02G21630, OGLUM02G21650, OGLUM02G21720, OGLUM02G21730, OGLUM02G21740, OGLUM02G21760, OGLUM02G21870, OGLUM02G21900, OGLUM02G21910, OGLUM02G21920, OGLUM02G21930, OGLUM02G21970, OGLUM02G22030, OGLUM02G22040,
OGLUM02G22070, OGLUM02G22220, OGLUM02G22240, OGLUM02G22300, OGLUM02G22330, OGLUM02G22430, OGLUM02G22460, OGLUM02G22470, OGLUM02G22560, OGLUM02G22570, OGLUM02G22580, OGLUM02G22590, OGLUM02G22620, OGLUM02G22660, OGLUM02G22710, OGLUM02G22780, OGLUM02G22800, OGLUM02G22850, OGLUM02G22870, OGLUM02G22880, OGLUM02G22960, OGLUM02G22970, OGLUM02G22990, OGLUM02G23000, OGLUM02G23020,
OGLUM02G23070, OGLUM02G23100, OGLUM02G23180, OGLUM02G23220, OGLUM02G23310, OGLUM02G23330, OGLUM02G23370, OGLUM02G23410, OGLUM02G23510, OGLUM02G23640, OGLUM02G23700, OGLUM02G23710, OGLUM02G23740, OGLUM02G23810, OGLUM02G23870, OGLUM02G23930, OGLUM02G23990, OGLUM02G24010, OGLUM02G24030, OGLUM02G24120, OGLUM02G24170, OGLUM02G24310, OGLUM02G24360, OGLUM02G24370, OGLUM02G24500,
OGLUM02G24520, OGLUM02G24550, OGLUM02G24690, OGLUM02G24760, OGLUM02G24800, OGLUM02G24820, OGLUM02G24830, OGLUM02G24860, OGLUM02G24910, OGLUM02G24960, OGLUM02G25020, OGLUM02G25040, OGLUM02G25090, OGLUM02G25140, OGLUM02G25170, OGLUM02G25180, OGLUM02G25200, OGLUM02G25250, OGLUM02G25280, OGLUM02G25310, OGLUM02G25350, OGLUM02G25410, OGLUM02G25470, OGLUM02G25580, OGLUM02G25640,
OGLUM02G25690, OGLUM02G25700, OGLUM02G25820, OGLUM02G25910, OGLUM02G25960, OGLUM02G26050, OGLUM02G26100, OGLUM02G26110, OGLUM02G26140, OGLUM02G26340, OGLUM02G26350, OGLUM02G26390, OGLUM02G26470, OGLUM02G26570, OGLUM02G26580, OGLUM02G26630, OGLUM02G26670, OGLUM02G26780, OGLUM02G26790, OGLUM02G26820, OGLUM02G26940, OGLUM02G26970, OGLUM02G26980, OGLUM02G27020, OGLUM02G27080,
OGLUM02G27100, OGLUM02G27190, OGLUM02G27270, OGLUM02G27370, OGLUM02G27380, OGLUM02G27420, OGLUM02G27430, OGLUM02G27540, OGLUM02G27580, OGLUM02G27770, OGLUM02G27880, OGLUM02G27900, OGLUM02G27970, OGLUM02G28010, OGLUM02G28040, OGLUM02G28170, OGLUM02G28220, OGLUM02G28250, OGLUM02G28260, OGLUM02G28270, OGLUM02G28300, OGLUM02G28350, OGLUM02G28410, OGLUM02G28450, OGLUM02G28580,
OGLUM02G28690, OGLUM02G28730, OGLUM02G28760, OGLUM02G28780, OGLUM02G28810, OGLUM02G28950, OGLUM02G29050, OGLUM02G29090, OGLUM02G29170, OGLUM02G29260, OGLUM02G29300, OGLUM02G29390, OGLUM02G29400, OGLUM02G29450, OGLUM02G29460, OGLUM02G29480, OGLUM02G29530, OGLUM02G29550, OGLUM02G29570, OGLUM02G29580, OGLUM02G29590, OGLUM02G29630, OGLUM02G29700, OGLUM02G29740, OGLUM02G29750,
OGLUM02G29760, OGLUM02G29790, OGLUM02G29830, OGLUM02G29990, OGLUM02G30020, OGLUM02G30030, OGLUM02G30170, OGLUM02G30250, OGLUM02G30270, OGLUM02G30290, OGLUM02G30430, OGLUM02G30620, OGLUM02G30760, OGLUM02G30790, OGLUM02G30860, OGLUM02G30870, OGLUM02G30980, OGLUM02G30990, OGLUM02G31040, OGLUM02G31050, OGLUM02G31100, OGLUM02G31130, OGLUM02G31150, OGLUM02G31280, OGLUM02G31320,
OGLUM02G31380, OGLUM02G31410, OGLUM02G31460, OGLUM02G31470, OGLUM02G31610, OGLUM02G31680, OGLUM02G31770, OGLUM02G31870, OGLUM02G31880, OGLUM02G31890, OGLUM02G31900, OGLUM02G31910, OGLUM02G32000, OGLUM02G32030, OGLUM02G32060, OGLUM02G32070, OGLUM02G32120, OGLUM02G32200, OGLUM02G32380, OGLUM02G32440, OGLUM02G32470, OGLUM02G32610, OGLUM02G32700, OGLUM02G32710, OGLUM02G32720,
OGLUM02G32850, OGLUM02G32860, OGLUM02G32890, OGLUM02G32910, OGLUM02G33040, OGLUM02G33070, OGLUM02G33080, OGLUM02G33110, OGLUM02G33160, OGLUM02G33170, OGLUM02G33220, OGLUM02G33310, OGLUM02G33320, OGLUM02G33380, OGLUM02G33430, OGLUM02G33440, OGLUM02G33460, OGLUM02G33470, OGLUM02G33650, OGLUM02G33660, OGLUM02G33740, OGLUM02G33890, OGLUM02G33930, OGLUM02G34040, OGLUM02G34070,
OGLUM02G34080, OGLUM02G34220, OGLUM02G34450, OGLUM02G34600, OGLUM02G34700, OGLUM02G34710, OGLUM02G34740, OGLUM02G34750, OGLUM02G34760, OGLUM02G34770, OGLUM02G34820, OGLUM02G34920, OGLUM02G35000, OGLUM02G35080, OGLUM02G35140, OGLUM02G35400, OGLUM02G35410, OGLUM02G35480, OGLUM02G35540, OGLUM02G35670, OGLUM02G35710, OGLUM02G35740, OGLUM02G35800, OGLUM02G35940, OGLUM02G35960,
OGLUM02G35980, OGLUM02G36050, OGLUM02G36090, OGLUM02G36100, OGLUM02G36110, OGLUM02G36160, OGLUM02G36200, OGLUM02G36210, OGLUM02G36220, OGLUM02G36230, OGLUM02G36240, OGLUM02G36300, OGLUM02G36310, OGLUM02G36400, OGLUM02G36520, OGLUM02G36530, OGLUM02G36540, OGLUM02G36550, OGLUM02G36580, OGLUM02G36620, OGLUM02G36640, OGLUM02G36670, OGLUM02G36680, OGLUM02G36740, OGLUM02G36750,
OGLUM02G36760, OGLUM02G36770, OGLUM02G36810, OGLUM02G36900, OGLUM02G36920, OGLUM02G36950, OGLUM02G36990, OGLUM02G37020, OGLUM02G37080, OGLUM02G37110, OGLUM02G37120, OGLUM02G37180, OGLUM02G37240, OGLUM02G37270, OGLUM02G37300, OGLUM02G37310, OGLUM02G37320, OGLUM02G37330, OGLUM02G37390, OGLUM02G37460, OGLUM02G37530, OGLUM02G37610, OGLUM02G37630, OGLUM02G37640, OGLUM02G37680,
OGLUM02G37750, OGLUM02G37770, OGLUM02G37790, OGLUM02G37800, OGLUM02G37860, OGLUM02G37890, OGLUM02G37900, OGLUM02G37930, OGLUM02G37950, OGLUM02G37970, OGLUM02G37980, OGLUM02G38000, OGLUM02G38070, OGLUM02G38100, OGLUM02G38130, OGLUM02G38250, OGLUM02G38260, OGLUM02G38270, OGLUM02G38280, OGLUM02G38390, OGLUM02G38480, OGLUM02G38490, OGLUM02G38500, OGLUM02G38520, OGLUM02G38620,
OGLUM02G38640, OGLUM02G38690, OGLUM02G38710, OGLUM02G38740, OGLUM02G38800, OGLUM02G38840, OGLUM02G38900, OGLUM02G38950, OGLUM02G39000, OGLUM02G39010, OGLUM02G39040, OGLUM02G39070, OGLUM02G39080, OGLUM02G39160, OGLUM02G39260, OGLUM02G39270, OGLUM02G39290, OGLUM02G39300, OGLUM02G39310, OGLUM02G39350, OGLUM02G39370, OGLUM02G39380, OGLUM02G39430, OGLUM02G39440, OGLUM02G39480,
OGLUM02G39510, OGLUM02G39530, OGLUM02G39620, OGLUM02G39640, OGLUM02G39670, OGLUM02G39710, OGLUM03G00020, OGLUM03G00040, OGLUM03G00050, OGLUM03G00060, OGLUM03G00070, OGLUM03G00080, OGLUM03G00170, OGLUM03G00190, OGLUM03G00230, OGLUM03G00320, OGLUM03G00350, OGLUM03G00380, OGLUM03G00410, OGLUM03G00500, OGLUM03G00550, OGLUM03G00600, OGLUM03G00610, OGLUM03G00620, OGLUM03G00630,
OGLUM03G00700, OGLUM03G00710, OGLUM03G00750, OGLUM03G00900, OGLUM03G00920, OGLUM03G00930, OGLUM03G00960, OGLUM03G00970, OGLUM03G00980, OGLUM03G01010, OGLUM03G01020, OGLUM03G01030, OGLUM03G01040, OGLUM03G01100, OGLUM03G01180, OGLUM03G01280, OGLUM03G01290, OGLUM03G01340, OGLUM03G01400, OGLUM03G01730, OGLUM03G01790, OGLUM03G01800, OGLUM03G01860, OGLUM03G01940, OGLUM03G01970,
OGLUM03G01990, OGLUM03G02000, OGLUM03G02250, OGLUM03G02360, OGLUM03G02550, OGLUM03G02690, OGLUM03G02700, OGLUM03G02760, OGLUM03G02830, OGLUM03G02850, OGLUM03G02860, OGLUM03G02870, OGLUM03G02890, OGLUM03G03020, OGLUM03G03090, OGLUM03G03110, OGLUM03G03170, OGLUM03G03180, OGLUM03G03320, OGLUM03G03410, OGLUM03G03490, OGLUM03G03500, OGLUM03G03530, OGLUM03G03580, OGLUM03G03590,
OGLUM03G03680, OGLUM03G03730, OGLUM03G03740, OGLUM03G03750, OGLUM03G03780, OGLUM03G03900, OGLUM03G03930, OGLUM03G03960, OGLUM03G03990, OGLUM03G04000, OGLUM03G04010, OGLUM03G04060, OGLUM03G04160, OGLUM03G04220, OGLUM03G04230, OGLUM03G04250, OGLUM03G04270, OGLUM03G04310, OGLUM03G04320, OGLUM03G04330, OGLUM03G04390, OGLUM03G04440, OGLUM03G04450, OGLUM03G04480, OGLUM03G04490,
OGLUM03G04520, OGLUM03G04610, OGLUM03G04670, OGLUM03G04710, OGLUM03G04760, OGLUM03G04810, OGLUM03G04860, OGLUM03G04940, OGLUM03G04960, OGLUM03G05040, OGLUM03G05090, OGLUM03G05100, OGLUM03G05120, OGLUM03G05140, OGLUM03G05150, OGLUM03G05180, OGLUM03G05190, OGLUM03G05240, OGLUM03G05260, OGLUM03G05270, OGLUM03G05340, OGLUM03G05440, OGLUM03G05520, OGLUM03G05530, OGLUM03G05540,
OGLUM03G05680, OGLUM03G05870, OGLUM03G05880, OGLUM03G05920, OGLUM03G05960, OGLUM03G06040, OGLUM03G06140, OGLUM03G06180, OGLUM03G06220, OGLUM03G06300, OGLUM03G06310, OGLUM03G06320, OGLUM03G06340, OGLUM03G06450, OGLUM03G06510, OGLUM03G06520, OGLUM03G06560, OGLUM03G06590, OGLUM03G06660, OGLUM03G06670, OGLUM03G06720, OGLUM03G06870, OGLUM03G06910, OGLUM03G07040, OGLUM03G07050,
OGLUM03G07220, OGLUM03G07270, OGLUM03G07280, OGLUM03G07380, OGLUM03G07500, OGLUM03G07510, OGLUM03G07540, OGLUM03G07580, OGLUM03G07600, OGLUM03G07610, OGLUM03G07630, OGLUM03G07670, OGLUM03G07680, OGLUM03G07690, OGLUM03G07710, OGLUM03G07780, OGLUM03G07800, OGLUM03G07820, OGLUM03G07930, OGLUM03G07940, OGLUM03G07970, OGLUM03G08010, OGLUM03G08090, OGLUM03G08110, OGLUM03G08170,
OGLUM03G08200, OGLUM03G08360, OGLUM03G08370, OGLUM03G08380, OGLUM03G08410, OGLUM03G08440, OGLUM03G08460, OGLUM03G08630, OGLUM03G08650, OGLUM03G08670, OGLUM03G08680, OGLUM03G08690, OGLUM03G08700, OGLUM03G08720, OGLUM03G08740, OGLUM03G08750, OGLUM03G08780, OGLUM03G08800, OGLUM03G08820, OGLUM03G08990, OGLUM03G09000, OGLUM03G09080, OGLUM03G09170, OGLUM03G09190, OGLUM03G09220,
OGLUM03G09270, OGLUM03G09390, OGLUM03G09410, OGLUM03G09440, OGLUM03G09450, OGLUM03G09460, OGLUM03G09580, OGLUM03G09720, OGLUM03G09730, OGLUM03G09750, OGLUM03G09820, OGLUM03G09830, OGLUM03G09890, OGLUM03G09950, OGLUM03G09970, OGLUM03G10020, OGLUM03G10080, OGLUM03G10090, OGLUM03G10260, OGLUM03G10340, OGLUM03G10570, OGLUM03G10660, OGLUM03G10690, OGLUM03G10800, OGLUM03G10820,
OGLUM03G10930, OGLUM03G10940, OGLUM03G10970, OGLUM03G11020, OGLUM03G11070, OGLUM03G11210, OGLUM03G11350, OGLUM03G11380, OGLUM03G11450, OGLUM03G11460, OGLUM03G11630, OGLUM03G11830, OGLUM03G11860, OGLUM03G11880, OGLUM03G11930, OGLUM03G11970, OGLUM03G12060, OGLUM03G12120, OGLUM03G12260, OGLUM03G12270, OGLUM03G12290, OGLUM03G12370, OGLUM03G12410, OGLUM03G12470, OGLUM03G12620,
OGLUM03G12630, OGLUM03G12670, OGLUM03G12680, OGLUM03G12800, OGLUM03G12850, OGLUM03G12910, OGLUM03G13060, OGLUM03G13070, OGLUM03G13110, OGLUM03G13260, OGLUM03G13270, OGLUM03G13310, OGLUM03G13340, OGLUM03G13360, OGLUM03G13370, OGLUM03G13390, OGLUM03G13400, OGLUM03G13440, OGLUM03G13480, OGLUM03G13510, OGLUM03G13590, OGLUM03G13670, OGLUM03G13710, OGLUM03G13740, OGLUM03G13830,
OGLUM03G13860, OGLUM03G13880, OGLUM03G13900, OGLUM03G13920, OGLUM03G14030, OGLUM03G14080, OGLUM03G14120, OGLUM03G14130, OGLUM03G14140, OGLUM03G14180, OGLUM03G14310, OGLUM03G14340, OGLUM03G14400, OGLUM03G14510, OGLUM03G14550, OGLUM03G14560, OGLUM03G14570, OGLUM03G14630, OGLUM03G14680, OGLUM03G14720, OGLUM03G14770, OGLUM03G14810, OGLUM03G14870, OGLUM03G14880, OGLUM03G14970,
OGLUM03G14990, OGLUM03G15010, OGLUM03G15240, OGLUM03G15290, OGLUM03G15320, OGLUM03G15540, OGLUM03G15580, OGLUM03G15600, OGLUM03G15640, OGLUM03G15670, OGLUM03G15690, OGLUM03G15700, OGLUM03G15720, OGLUM03G15790, OGLUM03G15800, OGLUM03G15850, OGLUM03G15920, OGLUM03G15980, OGLUM03G15990, OGLUM03G16040, OGLUM03G16220, OGLUM03G16300, OGLUM03G16330, OGLUM03G16350, OGLUM03G16390,
OGLUM03G16450, OGLUM03G16490, OGLUM03G16530, OGLUM03G16610, OGLUM03G16650, OGLUM03G16690, OGLUM03G16750, OGLUM03G16780, OGLUM03G16810, OGLUM03G16940, OGLUM03G16980, OGLUM03G17060, OGLUM03G17090, OGLUM03G17100, OGLUM03G17190, OGLUM03G17320, OGLUM03G17330, OGLUM03G17390, OGLUM03G17420, OGLUM03G17460, OGLUM03G17470, OGLUM03G17510, OGLUM03G17550, OGLUM03G17650, OGLUM03G17700,
OGLUM03G17710, OGLUM03G17760, OGLUM03G17790, OGLUM03G17810, OGLUM03G17850, OGLUM03G17870, OGLUM03G17890, OGLUM03G17900, OGLUM03G17910, OGLUM03G17920, OGLUM03G17930, OGLUM03G17960, OGLUM03G18080, OGLUM03G18090, OGLUM03G18100, OGLUM03G18110, OGLUM03G18120, OGLUM03G18140, OGLUM03G18180, OGLUM03G18220, OGLUM03G18240, OGLUM03G18300, OGLUM03G18360, OGLUM03G18390, OGLUM03G18410,
OGLUM03G18490, OGLUM03G18500, OGLUM03G18530, OGLUM03G18540, OGLUM03G18570, OGLUM03G18600, OGLUM03G18610, OGLUM03G18650, OGLUM03G18720, OGLUM03G18770, OGLUM03G18840, OGLUM03G18850, OGLUM03G18890, OGLUM03G18920, OGLUM03G19010, OGLUM03G19050, OGLUM03G19060, OGLUM03G19100, OGLUM03G19300, OGLUM03G19360, OGLUM03G19540, OGLUM03G19570, OGLUM03G19670, OGLUM03G19800, OGLUM03G19830,
OGLUM03G19840, OGLUM03G19880, OGLUM03G19900, OGLUM03G20110, OGLUM03G20120, OGLUM03G20130, OGLUM03G20160, OGLUM03G20230, OGLUM03G20240, OGLUM03G20280, OGLUM03G20340, OGLUM03G20400, OGLUM03G20440, OGLUM03G20450, OGLUM03G20470, OGLUM03G20480, OGLUM03G20490, OGLUM03G20540, OGLUM03G20550, OGLUM03G20590, OGLUM03G20600, OGLUM03G20620, OGLUM03G20630, OGLUM03G20640, OGLUM03G20720,
OGLUM03G20780, OGLUM03G20970, OGLUM03G21030, OGLUM03G21080, OGLUM03G21090, OGLUM03G21110, OGLUM03G21220, OGLUM03G21280, OGLUM03G21350, OGLUM03G21380, OGLUM03G21410, OGLUM03G21460, OGLUM03G21510, OGLUM03G21550, OGLUM03G21560, OGLUM03G21680, OGLUM03G21690, OGLUM03G21850, OGLUM03G21910, OGLUM03G21920, OGLUM03G21970, OGLUM03G22050, OGLUM03G22070, OGLUM03G22110, OGLUM03G22180,
OGLUM03G22200, OGLUM03G22220, OGLUM03G22280, OGLUM03G22330, OGLUM03G22340, OGLUM03G22370, OGLUM03G22420, OGLUM03G22490, OGLUM03G22550, OGLUM03G22560, OGLUM03G22600, OGLUM03G22630, OGLUM03G22660, OGLUM03G22720, OGLUM03G22770, OGLUM03G22780, OGLUM03G22800, OGLUM03G22850, OGLUM03G22870, OGLUM03G22890, OGLUM03G23000, OGLUM03G23020, OGLUM03G23040, OGLUM03G23070, OGLUM03G23170,
OGLUM03G23180, OGLUM03G23190, OGLUM03G23230, OGLUM03G23320, OGLUM03G23390, OGLUM03G23420, OGLUM03G23480, OGLUM03G23550, OGLUM03G23710, OGLUM03G23730, OGLUM03G23740, OGLUM03G23750, OGLUM03G23760, OGLUM03G23790, OGLUM03G23880, OGLUM03G23900, OGLUM03G24080, OGLUM03G24120, OGLUM03G24130, OGLUM03G24190, OGLUM03G24250, OGLUM03G24300, OGLUM03G24620, OGLUM03G24710, OGLUM03G24720,
OGLUM03G24740, OGLUM03G24770, OGLUM03G24790, OGLUM03G24830, OGLUM03G24890, OGLUM03G25030, OGLUM03G25110, OGLUM03G25120, OGLUM03G25130, OGLUM03G25180, OGLUM03G25210, OGLUM03G25300, OGLUM03G25360, OGLUM03G25400, OGLUM03G25600, OGLUM03G25810, OGLUM03G25820, OGLUM03G25910, OGLUM03G25930, OGLUM03G25960, OGLUM03G25980, OGLUM03G26030, OGLUM03G26120, OGLUM03G26130, OGLUM03G26190,
OGLUM03G26200, OGLUM03G26270, OGLUM03G26360, OGLUM03G26390, OGLUM03G26440, OGLUM03G26460, OGLUM03G26530, OGLUM03G26580, OGLUM03G26630, OGLUM03G26800, OGLUM03G26980, OGLUM03G27040, OGLUM03G27080, OGLUM03G27100, OGLUM03G27130, OGLUM03G27140, OGLUM03G27150, OGLUM03G27160, OGLUM03G27180, OGLUM03G27200, OGLUM03G27380, OGLUM03G27390, OGLUM03G27410, OGLUM03G27440, OGLUM03G27570
